Organism: Pinus taeda

Inferred computationally, by protein orthology, from the curated rice pathway; names of forms and residue numbers follow that pathway's proteins.

Steps in order:

1. glutathione peroxidase
H2O2 + 2 GSH -> GSSG + 2 H2O
Takes place in: cytosol
Catalyst: Glutathione peroxidase., glutathione peroxidase activity (EC 1.11.1.9)
Where:
  GSH = glutathionate(1-)
  GSSG = glutathione disulfide(2-)
  Glutathione peroxidase. = any of PITA_000011419-RA, Homologues of glutathione peroxidase domain containing protein (LOC_OS04G46960.1)
  Homologues of glutathione peroxidase domain containing protein (LOC_OS04G46960.1) = any of PITA_000083403-RA, PITA_000009679-RA, PITA_000009675-RA, PITA_000065580-RA, PITA_000057500-RA, PITA_000009670-RA, PITA_000066261-RA, PITA_000065389-RA, PITA_000054714-RA, PITA_000009678-RA
Leads to: step 2

2. Glutathione-disulfide reductase
GSSG + NADPH + H+ -> 2 GSH + NADP+
Takes place in: cytosol
Catalyst: Glutathione-disulfide reductase., glutathione-disulfide reductase (NADPH) activity (EC 1.8.1.7)
Where:
  Glutathione-disulfide reductase. = any of PITA_000005517-RA, PITA_000022918-RA
Leads to: step 1

Members (13): PITA_000005517-RA, PITA_000009670-RA, PITA_000009675-RA, PITA_000009678-RA, PITA_000009679-RA, PITA_000011419-RA, PITA_000022918-RA, PITA_000054714-RA, PITA_000057500-RA, PITA_000065389-RA, PITA_000065580-RA, PITA_000066261-RA, PITA_000083403-RA

Name of the pathway: Glutathione redox reactions I
Plant Reactome R-PTA-1119437

Parent pathway: Cofactor biosyntheses